L-histidine degradation into L-glutamate in Oceanimonas doudoroffii

Class: Amino-acid degradation. Proteins placed by automatic annotation (unreviewed entries).

Sub-pathway: N-formimidoyl-L-glutamate from L-histidine
Step 1 of 3: histidine ammonia-lyase (EC 4.3.1.3). Genes: hutH (B6S08_16090, A0A233RB98)
  L-histidine = trans-urocanate + NH4(+) [RHEA:21232]
Step 2 of 3: urocanate hydratase (EC 4.2.1.49). Genes: hutU (B6S08_16085, A0A233RB91)
  4-imidazolone-5-propanoate = trans-urocanate + H2O [RHEA:13101]
Step 3 of 3: imidazolonepropionase (EC 3.5.2.7). Genes: hutI (B6S08_16075, A0A233RB90)
  4-imidazolone-5-propanoate + H2O = N-formimidoyl-L-glutamate [RHEA:23660]

Sub-pathway: L-glutamate from N-formimidoyl-L-glutamate (hydrolase route)
Step 1 of 1: formimidoylglutamase (EC 3.5.3.8). Genes: hutG (B6S08_16080, A0A233RB94), hutG (B6S08_13010, A0A233RDB1)
  N-formimidoyl-L-glutamate + H2O = formamide + L-glutamate [RHEA:22492]
